Organism: Pseudovibrio exalbescens. Proteins placed by automatic annotation (unreviewed entries).

Sub-pathway: menaquinol from 1,4-dihydroxy-2-naphthoate
Step 2 of 2: demethylmenaquinone methyltransferase (EC 2.1.1.163); 2-methoxy-6-polyprenyl-1,4-benzoquinol methylase (EC 2.1.1.201). Genes: ubiE (A3843_08885, A0A1U7JIL0)
  a 2-demethylmenaquinol + S-adenosyl-L-methionine = a menaquinol + S-adenosyl-L-homocysteine + H(+) [RHEA:42640]
  a 2-methoxy-6-(all-trans-polyprenyl)benzene-1,4-diol + S-adenosyl-L-methionine = a 5-methoxy-2-methyl-3-(all-trans-polyprenyl)benzene-1,4-diol + S-adenosyl-L-homocysteine + H(+) [RHEA:28286]

Pathway: menaquinone biosynthesis (quinol/quinone metabolism) in Pseudovibrio exalbescens.
